S-adenosyl-L-methionine biosynthesis in Gimesia fumaroli

Class: Amino-acid biosynthesis. Proteins placed by automatic annotation (unreviewed entries).

Sub-pathway: S-adenosyl-L-methionine from L-methionine
Step 1 of 1: methionine adenosyltransferase (EC 2.5.1.6). Genes: metK (Enr17x_21850, A0A518IAL7)
  L-methionine + ATP + H2O = S-adenosyl-L-methionine + phosphate + diphosphate [RHEA:21080]
